Vibrio cholerae RIMD 2214315
============================

Carbohydrate-active enzymes of this genome, by CAZy family (locus or protein name [GenBank protein]).
Taxonomy ID: 666
Lineage: cellular organisms; Bacteria; Pseudomonadati; Pseudomonadota; Gammaproteobacteria; Vibrionales; Vibrionaceae; Vibrio
Glycoside Hydrolases (GH) in 36 proteins; GlycosylTransferases (GT) in 32 proteins; Polysaccharide Lyases (PL) in 1 proteins; Carbohydrate Esterases (CE) in 5 proteins; Auxiliary Activitys (AA) in 2 proteins; Carbohydrate-Binding Modules (CBM) in 19 proteins

GH1 (1): VCSRO77_1617 (BglA) [BCK28250.1]
GH2 (1): VCSRO77_0808 (LacZ) [BCK27464.1]
GH3 (1): VCSRO77_2406 (NagZ) [BCK29024.1]
GH4 (1): VCSRO77_1841 (LicH) [BCK28474.1]
GH9 (1): VCSRO77_2562 [BCK29178.1]
GH13 (2): VCSRO77_3479 (MalS) [BCK30060.1]; VCSRO77_2199 (TreA) [BCK28823.1]
GH18+CBM5 (2): VCSRO77_2827 (ChiA) [BCK29412.1]; VCSRO77_2044 [BCK28673.1]
GH19+CBM5 (1): VCSRO77_2332 [BCK28955.1]
GH20 (2): VCSRO77_2564 [BCK29180.1]; VCSRO77_0915 (ChB) [BCK27570.1]
GH23 (3): VCSRO77_2701 (MltC) [BCK29308.1]; VCSRO77_2399 (SlT) [BCK29017.1]; VCSRO77_2237 (MltF) [BCK28861.1]
GH23+CBM50+CBM50+CBM50 (1): VCSRO77_0897 (MltD) [BCK27553.1]
GH32 (1): VCSRO77_3338 (ScrB) [BCK29922.1]
GH36 (1): VCSRO77_1493 (GalA) [BCK28128.1]
GH73 (1): VCSRO77_0940 (FlgJ) [BCK27595.1]
GH77 (1): VCSRO77_2815 (MalQ) [BCK29400.1]
GH94 (1): VCSRO77_2565 (ChbP) [BCK29181.1]
GH102 (1): VCSRO77_0827 (MltA) [BCK27483.1]
GH103 (1): VCSRO77_1178 (MltB) [BCK27815.1]
GH108 (1): VCSRO77_3385 [BCK29966.1]
GH186 (1): VCSRO77_1837 (MdoG) [BCK28470.1]
GHnc (6): VCSRO77_1714 [BCK28347.1]; VCSRO77_3039 [BCK29624.1]; VCSRO77_2442 [BCK29060.1]; VCSRO77_1339 [BCK27975.1]; VCSRO77_1118 (MltG) [BCK27755.1]; VCSRO77_2159 (RlpA) [BCK28787.1]
GT1 (1): VCSRO77_0669 [BCK27325.1]
GT2 (2): VCSRO77_0316 (SunS) [BCK26986.1]; VCSRO77_1838 (OpgH) [BCK28471.1]
GT4 (8): VCSRO77_2182 (Msha_1) [BCK28810.1]; VCSRO77_0342 (PglJ) [BCK27012.1]; VCSRO77_0343 (KanE) [BCK27013.1]; VCSRO77_2186 (MfpsA) [BCK28814.1]; VCSRO77_2189 (PimB) [BCK28817.1]; VCSRO77_2187 (Msha_2) [BCK28815.1]; ORF [BCN21484.1]; ORF (fragment) [BCN21483.1]
GT4+CE4 (1): VCSRO77_0332 (XynD) [BCK27002.1]
GT4+GT23 (2): VCSRO77_0340 [BCK27010.1]; ORF (fragment) [BCN21480.1]
GT5 (1): VCSRO77_1459 (GlgA) [BCK28094.1]
GT9 (3): VCSRO77_0315 (Rfaf_1) [BCK26985.1]; VCSRO77_0328 (Rfaf_2) [BCK26998.1]; VCSRO77_0317 (RfaQ) [BCK26987.1]
GT19 (1): VCSRO77_0888 (LpxB) [BCK27544.1]
GT25 (1): VCSRO77_0329 (Lex1) [BCK26999.1]
GT26 (1): VCSRO77_2180 (TagA) [BCK28808.1]
GT28 (1): VCSRO77_0751 (MurG) [BCK27407.1]
GT30 (1): VCSRO77_0326 (WaaA) [BCK26996.1]
GT32 (1): VCSRO77_0327 [BCK26997.1]
GT35 (1): VCSRO77_2814 (MalP) [BCK29399.1]
GT51 (2): VCSRO77_2575 (MrcB) [BCK29191.1]; VCSRO77_0521 (MrcA) [BCK27185.1]
GT119 (2): VCSRO77_0750 (FtsW) [BCK27406.1]; VCSRO77_2158 (MrdB) [BCK28786.1]
GT121 (1): VCSRO77_0330 [BCK27000.1]
PLnc (1): VCSRO77_2178 (CgiA) [BCK28806.1]
CE4+CBM12+CBM12 (1): VCSRO77_1846 (DeaA) [BCK28479.1]
CE9 (2): VCSRO77_1312 (Naga_1) [BCK27948.1]; VCSRO77_2118 (Naga_2) [BCK28746.1]
CE11 (1): VCSRO77_0756 (LpxC) [BCK27412.1]
AA10+CBM5 (1): VCSRO77_2930 (CbpD) [BCK29515.1]
AA10+CBM73 (1): VCSRO77_3438 (GbpA) [BCK30019.1]
CBM5+CBM73+GH18 (1): VCSRO77_1182 (ChiD) [BCK27819.1]
CBM40+GH33 (1): VCSRO77_1311 (NanH) (fragment) [BCK27947.1]
CBM41+CBM41+CBM48+GH13 (1): VCSRO77_0463 (PulA) [BCK27127.1]
CBM48+GH13 (2): VCSRO77_2816 (GlgB) [BCK29401.1]; VCSRO77_3642 (GlgX) [BCK30223.1]
CBM50 (4): VCSRO77_2855 (YcfS) [BCK29440.1]; VCSRO77_2645 (NlpD) [BCK29253.1]; VCSRO77_2874 (MepM) [BCK29459.1]; VCSRO77_0044 [BCK26761.1]
CBM50+CBM50+CBM50 (1): VCSRO77_0200 (AmiB) [BCK26886.1]